# Nucleotide excision repair - Moraxella bovis
KEGG pathway mboi03420
Organism: Moraxella bovis (Prokaryotes > Bacteria > other Gammaproteobacteria > Moraxella)
Genes are placed on KEGG's reference pathway by orthology. The organism may not use every step.
Class: Genetic Information Processing > Replication and repair

[Genes]
mfd (DQF64_08305): transcription-repair coupling factor [K03723; EC 5.6.2.4]
DQF64_00965: excinuclease ABC subunit UvrA [K03701]
DQF64_05635: excinuclease ABC subunit B [K03702]
uvrC (DQF64_11705): excinuclease ABC subunit UvrC [K03703]
DQF64_12005: DNA polymerase I [K02335; EC 2.7.7.7]
ligA (DQF64_10955): DNA ligase [K01972; EC 6.5.1.2]
